Pathway: One carbon pool by folate - Clavibacter seminis
KEGG pathway csei00670
Organism: Clavibacter seminis (Prokaryotes > Bacteria > Actinomycetota > Clavibacter)
Genes are placed on KEGG's reference pathway by orthology. The organism may not use every step.
Only part of this genome's gene assignments is listed here.
Class: Metabolism > Metabolism of cofactors and vitamins

Methionine degradation (module M00035, partly present)
(1) L-Methionine => S-Adenosyl-L-methionine. Orthophosphate + Diphosphate + S-Adenosyl-L-methionine <=> ATP + L-Methionine + H2O (R00177, EC 2.5.1.6). Catalysed by S-adenosylmethionine synthetase: metK (KYT88_09240).
(2) S-Adenosyl-L-methionine => S-Adenosyl-L-homocysteine. S-Adenosyl-L-methionine + DNA cytosine <=> S-Adenosyl-L-homocysteine + 5-Methylcytosine in DNA (R04858, EC 2.1.1.37). Catalysed by DNA (cytosine-5)-methyltransferase 1: KYT88_02800.
(3) S-Adenosyl-L-homocysteine => L-Homocysteine. S-Adenosyl-L-homocysteine + H2O <=> Adenosine + L-Homocysteine (R00192, EC 3.13.2.1). Catalysed by adenosylhomocysteinase: ahcY (KYT88_05385).
(4) L-Serine + L-Homocysteine => L-Cystathionine. Reaction R01290.

Further reactions
  Tetrahydrofolate <=> 5,10-Methylenetetrahydrofolate. [Protein]-S8-aminomethyldihydrolipoyllysine + Tetrahydrofolate <=> Dihydrolipoylprotein + 5,10-Methylenetetrahydrofolate + Ammonia (R04125, EC 2.1.2.10). Catalysed by glycine cleavage system T protein (aminomethyltransferase): gcvT (KYT88_11445).
  5,10-Methylenetetrahydrofolate <=> Tetrahydrofolate. 5,10-Methylenetetrahydrofolate + dUMP + NADPH + H+ <=> Tetrahydrofolate + dTMP + NADP+ (R06613, EC 2.1.1.148). Catalysed by thymidylate synthase (FAD): thyX (KYT88_10580).
  5,10-Methenyltetrahydrofolate => Folinic acid. Folinic acid <=> 5,10-Methenyltetrahydrofolate + H2O (R02300, EC 2.1.2.10). Catalysed by glycine cleavage system T protein (aminomethyltransferase): gcvT.
  5,10-Methenyltetrahydrofolate => Tetrahydrofolate. 5'-Phosphoribosylglycinamide + 5,10-Methenyltetrahydrofolate + H2O <=> 5'-Phosphoribosyl-N-formylglycinamide + Tetrahydrofolate (R04326, EC 2.1.2.2). Catalysed by phosphoribosylglycinamide formyltransferase 1: purN (KYT88_13240).
  10-Formyltetrahydrofolate => Tetrahydrofolate. 10-Formyltetrahydrofolate + H2O <=> Formate + Tetrahydrofolate (R00944, EC 3.5.1.10). Catalysed by formyltetrahydrofolate deformylase: purU (KYT88_13170).
  10-Formyltetrahydrofolate <=> Tetrahydrofolate. 10-Formyltetrahydrofolate + 5'-Phosphoribosylglycinamide <=> Tetrahydrofolate + 5'-Phosphoribosyl-N-formylglycinamide (R04325, EC 2.1.2.2). Catalysed by phosphoribosylglycinamide formyltransferase 1: purN.
  10-Formyltetrahydrofolate <=> Tetrahydrofolate. 10-Formyltetrahydrofolate + 1-(5'-Phosphoribosyl)-5-amino-4-imidazolecarboxamide <=> Tetrahydrofolate + 1-(5'-Phosphoribosyl)-5-formamido-4-imidazolecarboxamide (R04560, EC 2.1.2.3). Catalysed by phosphoribosylaminoimidazolecarboxamide formyltransferase / IMP cyclohydrolase: KYT88_10905, purH (KYT88_13235).
  L-Homocysteine => L-Methionine. S-Methyl-L-methionine + L-Homocysteine <=> 2 L-Methionine (R11063, EC 2.1.1.10). Catalysed by homocysteine S-methyltransferase: mmuM (KYT88_14800).

Other genes on the map
  gcvP (KYT88_11435): glycine cleavage system P protein (glycine dehydrogenase) [K00281; EC 1.4.4.2]
  lpdA (KYT88_08520): (GenBank) dihydrolipoyl dehydrogenase [K00382; EC 1.8.1.4]
  gcvH (KYT88_11440): glycine cleavage system H protein [K02437]

Modules complete in this genome
  Glycine cleavage system (M00621)
